CDP-diacylglycerol biosynthesis in Xenorhabdus eapokensis

Class: Phospholipid metabolism. Proteins placed by automatic annotation (unreviewed entries).

Sub-pathway: CDP-diacylglycerol from sn-glycerol 3-phosphate
Step 1 of 3: glycerol-3-phosphate 1-O-acyltransferase (EC 2.3.1.15). Genes: plsB (Xedl_03272, A0A1Q5TJW9)
  sn-glycerol 3-phosphate + an acyl-CoA = a 1-acyl-sn-glycero-3-phosphate + CoA [RHEA:15325]
Step 2 of 3: 1-acylglycerol-3-phosphate O-acyltransferase (EC 2.3.1.51). Genes: Xedl_02920 (A0A1Q5TMT5)
  a 1-acyl-sn-glycero-3-phosphate + an acyl-CoA = a 1,2-diacyl-sn-glycero-3-phosphate + CoA [RHEA:19709]
Step 3 of 3: phosphatidate cytidylyltransferase (EC 2.7.7.41). Genes: Xedl_01780 (A0A1Q5TTD6)
  a 1,2-diacyl-sn-glycero-3-phosphate + CTP + H(+) = a CDP-1,2-diacyl-sn-glycerol + diphosphate [RHEA:16229]
